One subsystem of EMBL GEMs Aeromicrobium marinum DSM 15272, a genome-scale metabolic model of Aeromicrobium marinum DSM 15272: 6 reactions and 3 genes.
The model file names no subsystems; reactions are grouped by the subsystem or pathway that their identifiers have in BiGG, VMH, KEGG or MetaCyc, so a group may be only a fragment of its pathway.

reaction | equation | compartment | EC | gene rule | PMID
Lysine oxygenase | L-Lysine + O2 => CO2 + H+ + H2O + 5-Aminopentanamide | cytosol | 1.13.12.2 | - | -
APENTAMAH | H2O + 5-Aminopentanamide => 5-Aminopentanoate + Ammonia | cytosol | 3.5.1.30 | - | -
5-aminopentanoate:2-oxoglutarate aminotransferase | 2-Oxoglutarate + 5-Aminopentanoate <=> L-Glutamate + 5-Oxopentanoate | cytosol | 2.6.1.48 | - | -
Glutarate-semialdehyde:NAD+ oxidoreductase | H2O + NAD+ + 5-Oxopentanoate => 2 H+ + NADH + Glutarate | cytosol | 1.2.1.20 | WP_007077973.1 or WP_040320299.1 | -
Glutaryl-CoA synthetase | ATP + CoA + Glutarate => ADP + Phosphate + Glutaryl-CoA | cytosol | 6.2.1.6 | - | -
Glutaryl-CoA dehydrogenase (citosol) | FAD + H+ + Glutaryl-CoA => Crotonoyl-CoA + CO2 + FADH2 | cytosol | 1.3.99.7 | WP_040320067.1 | -

Genes: WP_040320067.1, WP_007077973.1, WP_040320299.1

Subsystem: Lysine metabolism